Organism: Thermovirga lienii DSM 17291, genome GCF_000233775.1 (Synergistota); 4 of 9 orthologous groups of one pathway present.

- PncB, Nicotinate phosphoribosyltransferase (COG1488; EC 6.3.4.21): TLIE_RS02160 (WP_014162585.1, 346 aa)
- NadD, Nicotinate mononucleotide adenylyltransferase (COG1057; EC 2.7.7.18): TLIE_RS05160 (WP_014163153.1, 212 aa)
- NadE, NAD+ synthase (COG0171; EC 6.3.1.5): TLIE_RS05330 (WP_014163187.1, 243 aa)
- PncC, Nicotinamide mononucleotide deamidase (COG1546; EC 3.5.1.42): TLIE_RS04355 (WP_014163003.1, 409 aa)
Not found in this genome: NadB (COG0029), NadA (COG0379), NadC (COG0157), NadR (COG1056), NadR3 (COG3172)

Pathway or system: NAD biosynthesis.
